Organism: Boechera stricta
Source: PlantRegMap
Method: promoter motif matches that lie in conserved elements or pass the FunTFBS conservation filter

Targets with a functional binding site (FunTFBS) (4):
Bostr.10040s0207, Bostr.15654s0070, Bostr.25542s0131, Bostr.9600s0003

Targets with a motif in a conserved element (28):
Bostr.0124s0095, Bostr.0556s0238, Bostr.10040s0050, Bostr.10273s0402, Bostr.1040s0009, Bostr.11793s0013, Bostr.12302s0052, Bostr.12302s0130, Bostr.13175s0014, Bostr.13175s0015, Bostr.15697s0412, Bostr.18351s0150, Bostr.18473s0193, Bostr.20129s0358, Bostr.20505s0039, Bostr.25463s0214, Bostr.26527s0373, Bostr.26527s0374, Bostr.2902s0293, Bostr.29223s0125, Bostr.30057s0051, Bostr.3148s0058, Bostr.3148s0226, Bostr.6864s0267, Bostr.7128s0190,
Bostr.7128s0463, Bostr.7200s0086, Bostr.8169s0006

Regulon: Bostr.7128s0187 targets
